Tyrosine, Tryptophan, and Phenylalanine Metabolism in Nocardia vermiculata NBRC 100427
Subsystem of EMBL GEMs Nocardia vermiculata NBRC 100427, a genome-scale metabolic model of Nocardia vermiculata NBRC 100427. It holds 20 reactions and 21 genes.
The model file names no subsystems; reactions are grouped by the subsystem or pathway that their identifiers have in BiGG, VMH, KEGG or MetaCyc, so a group may be only a fragment of its pathway.

1. 3-deoxy-D-arabino-heptulosonate 7-phosphate synthetase (DDPA), EC 2.5.1.54
   D-Erythrose 4-phosphate + H2O + Phosphoenolpyruvate → 2-Dehydro-3-deoxy-D-arabino-heptonate 7-phosphate + Phosphate  (cytosol)
   Genes: WP_067867352.1 or WP_067872988.1

2. 3-dehydroquinate synthase (DHQS), EC 4.2.3.4
   2-Dehydro-3-deoxy-D-arabino-heptonate 7-phosphate → 3-Dehydroquinate + Phosphate  (cytosol)
   Genes: WP_067872197.1

3. 3-dehydroquinate dehydratase, irreversible (DHQTi), EC 4.2.1.10
   3-Dehydroquinate → 3-Dehydroshikimate + H2O  (cytosol)
   Genes: WP_067877375.1

4. Shikimate dehydrogenase (SHK3Dr), EC 1.1.1.282
   3-Dehydroshikimate + H+ + NADPH ⇌ NADP+ + Shikimate  (cytosol)
   Genes: WP_067872192.1

5. Shikimate kinase (SHKK), EC 2.7.1.71
   ATP + Shikimate → ADP + H+ + Shikimate 5-phosphate  (cytosol)
   Genes: WP_084474506.1

6. 3-phosphoshikimate 1-carboxyvinyltransferase (PSCVT), EC 2.5.1.19
   Phosphoenolpyruvate + Shikimate 5-phosphate ⇌ 5-O-(1-Carboxyvinyl)-3-phosphoshikimate + Phosphate  (cytosol)
   Genes: WP_067873215.1

7. Chorismate synthase (CHORS), EC 4.2.3.5
   5-O-(1-Carboxyvinyl)-3-phosphoshikimate → Chorismate + Phosphate  (cytosol)
   Genes: WP_084474441.1

8. Anthranilate synthase (ANS), EC 4.1.3.27
   Chorismate + L-Glutamine → Anthranilate + L-Glutamate + H+ + Pyruvate  (cytosol)
   Genes: WP_067875721.1

9. Anthranilate phosphoribosyltransferase (ANPRT), EC 2.4.2.18
   Anthranilate + 5-Phospho-alpha-D-ribose 1-diphosphate → Diphosphate + N-(5-Phospho-D-ribosyl)anthranilate  (cytosol)
   Genes: WP_067867405.1

10. Phosphoribosylanthranilate isomerase (irreversible) (PRAIi), EC 5.3.1.24
   N-(5-Phospho-D-ribosyl)anthranilate → 1-(2-Carboxyphenylamino)-1-deoxy-D-ribulose 5-phosphate  (cytosol)
   Genes: WP_067870226.1 or WP_067875739.1

11. Indole-3-glycerol-phosphate synthase (IGPS), EC 4.1.1.48
   1-(2-Carboxyphenylamino)-1-deoxy-D-ribulose 5-phosphate + H+ → C'-(3-Indolyl)-glycerol 3-phosphate + CO2 + H2O  (cytosol)
   Genes: WP_067875718.1

12. Tryptophan synthase (indoleglycerol phosphate) (TRPS1), EC 4.2.1.20
   C'-(3-Indolyl)-glycerol 3-phosphate + L-Serine → Glyceraldehyde 3-phosphate + H2O + L-Tryptophan  (cytosol)
   Genes: WP_067875713.1 and WP_067875715.1

13. Tryptophan synthase (indoleglycerol phosphate) (TRPS3), EC 4.2.1.20
   C'-(3-Indolyl)-glycerol 3-phosphate → Glyceraldehyde 3-phosphate + Indole  (cytosol)
   Genes: WP_067875713.1 and WP_067875715.1

14. Tryptophan synthase (indole) (TRPS2), EC 4.2.1.20
   Indole + L-Serine → H2O + L-Tryptophan  (cytosol)
   Genes: WP_067869126.1 or (WP_067875713.1 and WP_067875715.1)

15. Phenylalanine transaminase (PHETA1), EC 2.6.1.9
   2-Oxoglutarate + L-Phenylalanine ⇌ L-Glutamate + Phenylpyruvate  (cytosol)
   Genes: WP_067870648.1 or WP_067878159.1

16. Tyrosine transaminase (TYRTA), EC 2.6.1.1, 2.6.1.5, 2.6.1.57
   2-Oxoglutarate + L-Tyrosine ⇌ 3-(4-Hydroxyphenyl)pyruvate + L-Glutamate  (cytosol)
   Genes: WP_067870648.1 or WP_067878159.1

17. Indolepyruvate ferredoxin oxidoreductase (phenylpyvurate) (IOR2b)
   CoA + Phenylpyruvate + Ferredoxin (oxidized form 4:2) ⇌ CO2 + H+ + Phenylacetyl-CoA + Ferredoxin (reduced form 4:2)  (cytosol)

18. Chorismate mutase (CHORM), EC 5.4.99.5
   Chorismate → Prephenate  (cytosol)
   Genes: WP_084473989.1

19. Prephenate dehydrogenase (PPND), EC 1.3.1.12
   NAD+ + Prephenate → 3-(4-Hydroxyphenyl)pyruvate + CO2 + NADH  (cytosol)
   Genes: WP_067870603.1

20. Prephenate dehydratase (PPNDH), EC 4.2.1.91
   H+ + Prephenate → CO2 + H2O + Phenylpyruvate  (cytosol)
   Genes: WP_067870477.1

Genes: WP_067867405.1, WP_067875721.1, WP_084473989.1, WP_084474441.1, WP_067867352.1, WP_067872988.1, WP_067872197.1, WP_067877375.1, WP_067875718.1, WP_067870648.1, WP_067878159.1, WP_067870603.1, WP_067870477.1, WP_067870226.1, WP_067875739.1, WP_067873215.1, WP_067872192.1, WP_084474506.1, WP_067875713.1, WP_067875715.1, WP_067869126.1